AMP biosynthesis via de novo pathway in Methylorubrum salsuginis

Class: Purine metabolism. Proteins placed by automatic annotation (unreviewed entries).

Sub-pathway: AMP from IMP
Step 1 of 2: adenylosuccinate synthase (EC 6.3.4.4). Genes: purA (SAMN04488125_106163, A0A1I4DUW7)
  IMP + L-aspartate + GTP = N(6)-(1,2-dicarboxyethyl)-AMP + GDP + phosphate + 2 H(+) [RHEA:15753]
Step 2 of 2: adenylosuccinate lyase (EC 4.3.2.2). Genes: SAMN04488125_106160 (A0A1I4DS40)
  N(6)-(1,2-dicarboxyethyl)-AMP = fumarate + AMP [RHEA:16853]
  (2S)-2-[5-amino-1-(5-phospho-beta-D-ribosyl)imidazole-4-carboxamido]succinate = 5-amino-1-(5-phospho-beta-D-ribosyl)imidazole-4-carboxamide + fumarate [RHEA:23920]
